One subsystem of EMBL GEMs Litoreibacter janthinus DSM 26921, a genome-scale metabolic model of Litoreibacter janthinus DSM 26921: 4 reactions and 1 gene.
The model file names no subsystems; reactions are grouped by the subsystem or pathway that their identifiers have in BiGG, VMH, KEGG or MetaCyc, so a group may be only a fragment of its pathway.

1. Galactose 1 phosphate uridylyltransferase, EC 2.7.7.64
   Alpha-D-Galactose 1-phosphate + H+ + UTP <=> Diphosphate + UDPgalactose  (cytosol)

2. Raffinose galactohydrolase, EC 3.2.1.22
   H2O + Raffinose => D-Galactose + Sucrose  (cytosol)
   Genes: WP_090214045.1

3. Beta-glucuronidase (tryptophanyl)
   H2O + Tryptophanyl-beta-D-glucuronide => D-Glucuronate + H+ + L-Tryptophan  (cytosol)

4. Glucuronosyltransferase (tryptophanyl)
   L-Tryptophan + UDP-D-glucuronate <=> UDP + Tryptophanyl-beta-D-glucuronide  (cytosol)

Subsystem: Galactose metabolism